Protein lipoylation via endogenous pathway in Marinomonas pollencensis

Class: Protein modification. Proteins placed by automatic annotation (unreviewed entries).

Sub-pathway: protein N(6)-(lipoyl)lysine from octanoyl-[acyl-carrier-protein]
Step 1 of 2: lipoyl(octanoyl) transferase (EC 2.3.1.181). Genes: lipB (DFP81_10469, A0A3E0DMY4)
  octanoyl-[ACP] + L-lysyl-[protein] = N(6)-octanoyl-L-lysyl-[protein] + holo-[ACP] + H(+) [RHEA:17665]
Step 2 of 2: lipoyl synthase (EC 2.8.1.8). Genes: lipA (DFP81_10468, A0A3E0DN63)
  [[Fe-S] cluster scaffold protein carrying a second [4Fe-4S](2+) cluster] + N(6)-octanoyl-L-lysyl-[protein] + 2 oxidized [2Fe-2S]-[ferredoxin] + 2 S-adenosyl-L-methionine + 4 H(+) = [[Fe-S] cluster scaffold protein] + N(6)-[(R)-dihydrolipoyl]-L-lysyl-[protein] + 4 Fe(3+) + 2 hydrogen sulfide + 2 5'-deoxyadenosine + 2 L-methionine + 2 reduced [2Fe-2S]-[ferredoxin] [RHEA:16585]
